Thiamine diphosphate biosynthesis in Acinetobacter ursingii ANC 3649

Class: Cofactor biosynthesis. Proteins placed by automatic annotation (unreviewed entries).

Sub-pathway: 4-methyl-5-(2-phosphoethyl)-thiazole from 5-(2-hydroxyethyl)-4-methylthiazole
Step 1 of 1: hydroxyethylthiazole kinase (EC 2.7.1.50). Genes: thiM (F942_02193, N9C0N0)
  5-(2-hydroxyethyl)-4-methylthiazole + ATP = 4-methyl-5-(2-phosphooxyethyl)-thiazole + ADP + H(+) [RHEA:24212]

Sub-pathway: thiamine phosphate from 4-amino-2-methyl-5-diphosphomethylpyrimidine and 4-methyl-5-(2-phosphoethyl)-thiazole
Step 1 of 1: thiamine phosphate synthase (EC 2.5.1.3). Genes: thiE (F942_02629, N9D811)
  2-(2-carboxy-4-methylthiazol-5-yl)ethyl phosphate + 4-amino-2-methyl-5-(diphosphooxymethyl)pyrimidine + 2 H(+) = thiamine phosphate + CO2 + diphosphate [RHEA:47848]
  2-[(2R,5Z)-2-carboxy-4-methylthiazol-5(2H)-ylidene]ethyl phosphate + 4-amino-2-methyl-5-(diphosphooxymethyl)pyrimidine + 2 H(+) = thiamine phosphate + CO2 + diphosphate [RHEA:47844]
  4-methyl-5-(2-phosphooxyethyl)-thiazole + 4-amino-2-methyl-5-(diphosphooxymethyl)pyrimidine + H(+) = thiamine phosphate + diphosphate [RHEA:22328]

Sub-pathway: thiamine diphosphate from thiamine phosphate
Step 1 of 1: thiamine-phosphate kinase (EC 2.7.4.16). Genes: thiL (F942_03172, N9DCH0)
  thiamine phosphate + ATP = thiamine diphosphate + ADP [RHEA:15913]

Not placed at a step:
Member: phosphomethylpyrimidine synthase (EC 4.1.99.17). Genes: thiC (F942_00669, N9C4R8)
  5-amino-1-(5-phospho-beta-D-ribosyl)imidazole + S-adenosyl-L-methionine = 4-amino-2-methyl-5-(phosphooxymethyl)pyrimidine + CO + 5'-deoxyadenosine + formate + L-methionine + 3 H(+) [RHEA:24840]
Member: thiazole synthase (EC 2.8.1.10). Genes: thiG (F942_02576, N9BZP2)
  [ThiS sulfur-carrier protein]-C-terminal-Gly-aminoethanethioate + 2-iminoacetate + 1-deoxy-D-xylulose 5-phosphate = [ThiS sulfur-carrier protein]-C-terminal Gly-Gly + 2-[(2R,5Z)-2-carboxy-4-methylthiazol-5(2H)-ylidene]ethyl phosphate + 2 H2O + H(+) [RHEA:26297]
Member: aminopyrimidine aminohydrolase (EC 3.5.99.2). Genes: F942_00104 (N9DKG2)
  4-amino-5-aminomethyl-2-methylpyrimidine + H2O = 4-amino-5-hydroxymethyl-2-methylpyrimidine + NH4(+) [RHEA:31799]
  thiamine + H2O = 5-(2-hydroxyethyl)-4-methylthiazole + 4-amino-5-hydroxymethyl-2-methylpyrimidine + H(+) [RHEA:17509]
Other members. Genes: F942_01299 (N9C3C2), F942_01251 (N9DHJ1)
